A KEGG organism pathway
Organism: Sphaerochaeta pleomorpha (Prokaryotes > Bacteria > Spirochaetota > Sphaerochaeta)
Derived from the reference map by orthology, which does not show that the pathway is active here.

## Reaction sequence 1
(1) L-Serine => O-Acetyl-L-serine. L-Serine + Acetyl-CoA <=> O-Acetyl-L-serine + CoA (R00586, EC 2.3.1.30). Catalysed by serine O-acetyltransferase: SpiGrapes_1577, SpiGrapes_2971.
(2) O-Acetyl-L-serine + Hydrogen sulfide => L-Cysteine. O-Acetyl-L-serine + Hydrogen sulfide <=> L-Cysteine + Acetate (R00897, EC 2.5.1.47). Catalysed by cysteine synthase: SpiGrapes_3145, SpiGrapes_3269.

## Further reactions
3'-Phosphoadenylyl sulfate => Adenylyl sulfate. 3'-Phosphoadenylyl sulfate + H2O <=> Adenylyl sulfate + Orthophosphate (R00508, EC 3.1.3.7). Catalysed by bifunctional oligoribonuclease and PAP phosphatase NrnA: SpiGrapes_0799.
L-Homoserine => O-Succinyl-L-homoserine. Succinyl-CoA + L-Homoserine <=> CoA + O-Succinyl-L-homoserine (R01777, EC 2.3.1.46). Catalysed by homoserine O-succinyltransferase/O-acetyltransferase: SpiGrapes_2288.

Name of this pathway: Sulfur metabolism - Sphaerochaeta pleomorpha
KEGG pathway sgp00920
Class: Metabolism > Energy metabolism

Sulfur is an essential element for life and the metabolism of organic sulfur compounds plays an important role in the global sulfur cycle. Sulfur occurs in various oxidation states ranging from +6 in sulfate to -2 in sulfide (H2S). Sulfate reduction can occur in both an energy consuming assimilatory pathway and an energy producing dissimilatory pathway. The assimilatory pathway, which is found in a wide range of organisms, produces reduced sulfur compounds for the biosynthesis of S-containing amino acids and does not lead to direct excretion of sulfide. In the dissimilatory pathway, which is restricted to obligatory anaerobic bacterial and archaeal lineages, sulfate (or sulfur) is the terminal electron acceptor of the respiratory chain producing large quantities of inorganic sulfide. Both pathways start from the activation of sulfate by reaction with ATP to form adenylyl sulfate (APS). In the assimilatory pathway APS is converted to 3'-phosphoadenylyl sulfate (PAPS) and then reduced to sulfite, and sulfite is further reduced to sulfide by the assimilatory sulfite reductase. In the dissimilatory pathway APS is directly reduced to sulfite, and sulfite is further reduced to sulfide by the dissimilatory sulfite reductase. The capacity for oxidation of sulfur is quite widespread among bacteria and archaea, comprising phototrophs and chemolithoautotrophs. The SOX (sulfur-oxidation) system is a well-known sulfur oxidation pathway and is found in both photosynthetic and non-photosynthetic sulfur-oxidizing bacteria. Green sulfur bacteria and purple sulfur bacteria carry out anoxygenic photosynthesis with reduced sulfur compounds such as sulfide and elemental sulfur, as well as thiosulfate (in some species with the SOX system), as the electron donor for photoautotrophic growth. In some chemolithoautotrophic sulfur oxidizers (such as Thiobacillus denitrificans), it has been suggested that dissimilatory sulfur reduction enzymes operate in the reverse direction, forming a sulfur oxidation pathway from sulfite to APS and then to sulfate.

## Modules complete in this genome
Cysteine biosynthesis, serine => cysteine (M00021)
